Heme O biosynthesis in Planococcus massiliensis

Class: Porphyrin-containing compound metabolism. Proteins placed by automatic annotation (unreviewed entries).

Sub-pathway: heme O from protoheme
Step 1 of 1: heme o synthase (EC 2.5.1.141). Genes: ctaB2_1 (BN1080_00296, A0A098EJA3), ctaB2_2 (BN1080_01289, A0A098EJA9)
  heme b + (2E,6E)-farnesyl diphosphate + H2O = Fe(II)-heme o + diphosphate [RHEA:28070]
